One subsystem of EMBL GEMs Marinospirillum celere DSM 18438, a genome-scale metabolic model of Marinospirillum celere DSM 18438: 13 reactions and 17 genes.
The model file names no subsystems; reactions are grouped by the subsystem or pathway that their identifiers have in BiGG, VMH, KEGG or MetaCyc, so a group may be only a fragment of its pathway.

1. Oxoglutarate dehydrogenase (dihydrolipoamide S-succinyltransferase), EC 2.3.1.61
   Coenzyme A + S Succinyldihydrolipoamide => Succinyl-CoA + Dihydrolipoamide  (cytosol)
   Genes: WP_091958230.1

2. Succinyl-CoA synthetase (ADP-forming), EC 6.2.1.5
   ATP + Coenzyme A + Succinate <=> ADP + Phosphate + Succinyl-CoA  (cytosol)
   Genes: WP_091958236.1 and WP_091958238.1

3. Fumarase, EC 4.2.1.2
   Fumarate + H2O <=> L-Malate  (cytosol)
   Genes: WP_091958861.1 or WP_091959598.1

4. Malate dehydrogenase, EC 1.1.1.37
   L-Malate + Nicotinamide adenine dinucleotide <=> H+ + Nicotinamide adenine dinucleotide - reduced + Oxaloacetate  (cytosol)
   Genes: WP_091959986.1

5. Citrate synthase, EC 2.3.3.3
   Acetyl-CoA + H2O + Oxaloacetate => Citrate + Coenzyme A + H+  (cytosol)
   Genes: WP_091958214.1

6. Aconitase, EC 4.2.1.3
   Citrate <=> Isocitrate  (cytosol)
   Genes: WP_091958611.1 or WP_091961251.1

7. Aconitase (half-reaction B, Isocitrate hydro-lyase), EC 4.2.1.3
   Cis-Aconitate + H2O <=> Isocitrate  (cytosol)
   Genes: WP_091958611.1 or WP_091961251.1

8. Isocitrate dehydrogenase (NADP), EC 1.1.1.42
   Isocitrate + Nicotinamide adenine dinucleotide phosphate <=> 2-Oxoglutarate + CO2 + Nicotinamide adenine dinucleotide phosphate - reduced  (cytosol)
   Genes: WP_091962606.1

9. 2-Oxogluterate dehydrogenase, EC 2.3.1.61
   2-Oxoglutarate + Coenzyme A + Nicotinamide adenine dinucleotide => CO2 + Nicotinamide adenine dinucleotide - reduced + Succinyl-CoA  (cytosol)
   Genes: WP_091958228.1 and WP_091958230.1 and WP_091958233.1

10. Aconitase (half-reaction A, Citrate hydro-lyase), EC 4.2.1.3
   Citrate <=> Cis-Aconitate + H2O  (cytosol)
   Genes: WP_091958611.1 or WP_091961251.1

11. Malate dehydrogenase (ubiquinone 8 as acceptor)
   L-Malate + Ubiquinone-8 => Oxaloacetate + Ubiquinol-8  (cytosol)
   Genes: WP_091958891.1

12. Malate dehydrogenase (menaquinone 8 as acceptor)
   L-Malate + Menaquinone 8 => Menaquinol 8 + Oxaloacetate  (cytosol)
   Genes: WP_091958891.1

13. Succinate dehydrogenase, EC 1.3.5.1
   Flavin adenine dinucleotide reduced + Fumarate => Flavin adenine dinucleotide oxidized + Succinate  (cytosol)
   Genes: WP_091958216.1 and WP_091958219.1 and WP_091958222.1 and WP_091958225.1

Subsystem: Citric Acid Cycle